(R)-mevalonate biosynthesis in Camelus ferus

Class: Metabolic intermediate biosynthesis. Proteins placed by automatic annotation (unreviewed entries).

Sub-pathway: (R)-mevalonate from acetyl-CoA
Step 2 of 3: hydroxymethylglutaryl-CoA synthase (EC 2.3.3.10). Genes: HMGCS2 (A0A8B6YF96), HMGCS1 (A0A8B7KEK6)
  acetoacetyl-CoA + acetyl-CoA + H2O = (3S)-3-hydroxy-3-methylglutaryl-CoA + CoA + H(+) [RHEA:10188]
Step 3 of 3: hydroxymethylglutaryl-CoA reductase (NADPH) (EC 1.1.1.34). Genes: HMGCR (A0A8B8SJ15)
  (R)-mevalonate + 2 NADP(+) + CoA = (3S)-3-hydroxy-3-methylglutaryl-CoA + 2 NADPH + 2 H(+) [RHEA:15989]
